A KEGG organism pathway
Organism: Delphinapterus leucas (beluga whale) (Eukaryotes > Animals > Mammals > Artiodactyla)
Genes are placed on KEGG's reference pathway by orthology. The organism may not use every step.

[Interactions and regulation (reference wiring, genes placed by orthology)]
  LAMA1/LAMA2 binds DAG1.
  DAG1 binds DAG1.
  DAG1 binds DMD (missing interaction).
  DAG1 binds the complex of SGCD + SGCG/SGCZ + SGCB + SGCA/SGCE.
  DMD binds ACTB/ACTG1 (missing interaction).
  111178664 [MHC2] group (111178664 [MHC2], 111178666 [MHC2], 111178668 [MHC2], 111178925 [MHC2], 111178927 [MHC2], 111178928 [MHC2], 111178929 [MHC2], 111178931 [MHC2], 115801463 [MHC2], 115804208 [MHC2]) activates 111171298 [TRAV].
  CD55 indirectly activates FYN and ABL1/ABL2.
  FYN activates CAV1 by phosphorylation.
  ABL1/ABL2 activates RAC1/RAC2/RAC3.
  SSPN binds the complex of SGCD + SGCG/SGCZ + SGCB + SGCA/SGCE.
  CAV3 binds NOS1.
  NOS1 binds the complex of SNTA1/SNTB1/SNTB2 + DTNA + DMD.
  CD40LG activates CD40.
  111166690 [MHC1]/111170644 [MHC1]/111171394 [MHC1] activates 111171298 [TRAV].
  CD80/CD86 activates CD28.
  ICAM1 activates ITGAL/ITGB2.
  CASP8 activates BID.
  BID indirectly activates CYCS group (CYCS, 111172911 [CYC], 111174031 [CYC], 111174197 [CYC], 111174575 [CYC], 111175930 [CYC]).
  CYCS group activates CASP9.
  CASP9 activates CASP3.

[Genes]
  CASP3 (111173401): caspase-3 isoform X1 [K02187; EC 3.4.22.56]
  CD40 (111170146): tumor necrosis factor receptor superfamily member 5 isoform X1 [K03160]
  CD40LG (111164543): CD40 ligand [K03161]
  EIF4G3 (111163226): eukaryotic translation initiation factor 4 gamma 3 isoform X1 [K03260]
  EIF4G2 (111165263): eukaryotic translation initiation factor 4 gamma 2 [K03260]
  EIF4G1 (111173165): eukaryotic translation initiation factor 4 gamma 1 isoform X1 [K03260]
  CD55 (111184734): complement decay-accelerating factor isoform X1 [K04006]
  RAC1 (111181886): ras-related C3 botulinum toxin substrate 1 [K04392]
  CASP8 (111171726): caspase-8 [K04398; EC 3.4.22.61]
  CASP9 (111187099): caspase-9 [K04399; EC 3.4.22.62]
  CCND1 (111183632): G1/S-specific cyclin-D1 [K04503]
  BID (111176587): BH3-interacting domain death agonist isoform X1 [K04726]
  CD80 (111167449): T-lymphocyte activation antigen CD80 isoform X1 [K05412]
  CD86 (111170962): T-lymphocyte activation antigen CD86 isoform X1 [K05413]
  LAMA1 (111163079): laminin subunit alpha-1 isoform X1 [K05637]
  LAMA2 (111168261): laminin subunit alpha-2 [K05637]
  ACTB (111170344): actin, cytoplasmic 1 [K05692]
  ACTG1 (111182710): actin, cytoplasmic 2 [K05692]
  FYN (111164732): tyrosine-protein kinase Fyn isoform X1 [K05703; EC 2.7.10.2]
  ITGAL (111182142): integrin alpha-L [K05718]
  DAG1 (111174393): dystroglycan [K06265]
  CAV1 (111179315): caveolin-1 isoform X1 [K06278]
  ITGB2 (111186435): integrin beta-2 [K06464]
  CD28 (111171754): T-cell-specific surface glycoprotein CD28 [K06470]
  ICAM1 (111166053): intercellular adhesion molecule 1 [K06490]
  ABL1 (111177117): tyrosine-protein kinase ABL1 isoform X1 [K06619; EC 2.7.10.2]
  111166690: H-2 class I histocompatibility antigen, Q10 alpha chain-like isoform X1 [K06751]
  111170644: BOLA class I histocompatibility antigen, alpha chain BL3-7-like isoform X1 [K06751]
  111171394: BOLA class I histocompatibility antigen, alpha chain BL3-7-like [K06751]
  111178664: HLA class II histocompatibility antigen, DM beta chain isoform X1 [K06752]
  111178666: HLA class II histocompatibility antigen, DM alpha chain isoform X1 [K06752]
  111178668: HLA class II histocompatibility antigen, DO alpha chain-like [K06752]
  111178925: boLa class II histocompatibility antigen, DQB*0101 beta chain isoform X2 [K06752]
  111178927: HLA class II histocompatibility antigen, DQ alpha 2 chain [K06752]
  111178928: DLA class II histocompatibility antigen, DR-1 beta chain [K06752]
  111178929: HLA class II histocompatibility antigen, DRB1-4 beta chain isoform X1 [K06752]
  111178931: HLA class II histocompatibility antigen, DR alpha chain [K06752]
  115801463: HLA class II histocompatibility antigen, DO beta chain [K06752]
  115804208: LOW QUALITY PROTEIN: HLA class II histocompatibility antigen, DRB1-4 beta chain-like [K06752]
  CXADR (111175421): coxsackievirus and adenovirus receptor [K06788]
  PRF1 (111183477): perforin-1 [K07818]
  RAC2 (111186216): ras-related C3 botulinum toxin substrate 2 isoform X1 [K07860]
  RAC3 (111182681): ras-related C3 botulinum toxin substrate 3 isoform X2 [K07861]
  111172911: cytochrome c [K08738]
  111174031: cytochrome c [K08738]
  111174197: cytochrome c [K08738]
  111174575: cytochrome c [K08738]
  111175930: cytochrome c [K08738]
  CYCS (111180543): cytochrome c [K08738]
  ABL2 (111165720): tyrosine-protein kinase ABL2 isoform X1 [K08887; EC 2.7.10.2]
  DMD (111168402): dystrophin isoform X1 [K10366]
  111171298: T cell receptor alpha chain V region [K10784]
  SGCD (111183148): delta-sarcoglycan isoform X1 [K12563]
  SGCG (111175161): gamma-sarcoglycan [K12564]
  SGCA (111166290): alpha-sarcoglycan [K12565]
  SGCB (111169866): beta-sarcoglycan [K12566]
  CAV3 (111169961): caveolin-3 [K12959]
  NOS1 (111186931): nitric oxide synthase, brain isoform X1 [K13240; EC 1.14.13.39]
  SSPN (111176859): sarcospan isoform X1 [K22194]
  SNTA1 (111184279): alpha-1-syntrophin [K24063]
  SNTB1 (111165200): beta-1-syntrophin isoform X1 [K24064]
  SNTB2 (111179587): beta-2-syntrophin [K24064]
  DTNA (111181513): dystrobrevin alpha isoform X1 [K26998]
  SGCE (111181122): epsilon-sarcoglycan isoform X1 [K27061]
  SGCZ (111173575): zeta-sarcoglycan [K27062]

This pathway is Viral myocarditis - Delphinapterus leucas (beluga whale).
KEGG pathway dle05416
Class: Human Diseases > Cardiovascular disease
